Organism: Triticum aestivum
Source: MapMan bin assignment (PLAZA 5.0)

Porphobilinogen synthase (6):
- LOC100859960 (delta-aminolevulinic acid dehydratase, chloroplastic)
- LOC123132166 (delta-aminolevulinic acid dehydratase, chloroplastic)
- LOC123136200 (delta-aminolevulinic acid dehydratase, chloroplastic)
- LOC123143700 (delta-aminolevulinic acid dehydratase, chloroplastic)
- LOC123148596 (delta-aminolevulinic acid dehydratase, chloroplastic)
- LOC123156996 (delta-aminolevulinic acid dehydratase, chloroplastic)

Porphobilinogen deaminase (3):
- LOC123144012 (porphobilinogen deaminase, chloroplastic)
- LOC543063 (porphobilinogen deaminase, chloroplastic)
- LOC123136516 (porphobilinogen deaminase, chloroplastic)

Synthase (3):
- LOC100037610 (uroporphyrinogen-III synthase, chloroplastic)
- LOC123084682 (uroporphyrinogen-III synthase, chloroplastic)
- LOC123093428 (uroporphyrinogen-III synthase, chloroplastic)

MapMan bin: Coenzyme metabolism > tetrapyrrol biosynthesis > uroporphyrinogen III formation
Identifier: 7.12.2
Parent bin: Coenzyme metabolism > tetrapyrrol biosynthesis
Child terms with annotated genes: Coenzyme metabolism > tetrapyrrol biosynthesis > uroporphyrinogen III formation > porphobilinogen synthase (6); Coenzyme metabolism > tetrapyrrol biosynthesis > uroporphyrinogen III formation > porphobilinogen deaminase (3); Coenzyme metabolism > tetrapyrrol biosynthesis > uroporphyrinogen III formation > uroporphyrinogen III synthase (3)
